L-arginine biosynthesis in Sphingomonas lutea

Class: Amino-acid biosynthesis. Proteins placed by automatic annotation (unreviewed entries).

Sub-pathway: N(2)-acetyl-L-ornithine from L-glutamate
Step 1 of 4: amino-acid N-acetyltransferase (EC 2.3.1.1); glutamate N-acetyltransferase (EC 2.3.1.35). Genes: argJ (H9L13_10530, A0A7G9SGT5)
  L-glutamate + acetyl-CoA = N-acetyl-L-glutamate + CoA + H(+) [RHEA:24292]
  N(2)-acetyl-L-ornithine + L-glutamate = N-acetyl-L-glutamate + L-ornithine [RHEA:15349]
Step 2 of 4: acetylglutamate kinase (EC 2.7.2.8). Genes: argB (H9L13_10525, A0A7G9SGT4)
  N-acetyl-L-glutamate + ATP = N-acetyl-L-glutamyl 5-phosphate + ADP [RHEA:14629]
Step 3 of 4: N-acetyl-gamma-glutamyl-phosphate reductase (EC 1.2.1.38). Genes: argC (H9L13_10535, A0A7G9SGT6)
  N-acetyl-L-glutamate 5-semialdehyde + phosphate + NADP(+) = N-acetyl-L-glutamyl 5-phosphate + NADPH + H(+) [RHEA:21588]
Step 4 of 4: acetylornithine transaminase (EC 2.6.1.11). Genes: argD (H9L13_09755, A0A7G9SGF4)
  N(2)-acetyl-L-ornithine + 2-oxoglutarate = N-acetyl-L-glutamate 5-semialdehyde + L-glutamate [RHEA:18049]

Sub-pathway: carbamoyl phosphate from bicarbonate
Step 1 of 1: carbamoyl-phosphate synthase (glutamine-hydrolyzing) (EC 6.3.5.5). Genes: carA (H9L13_07590, A0A7G9SFF0)
  hydrogencarbonate + L-glutamine + 2 ATP + H2O = carbamoyl phosphate + L-glutamate + 2 ADP + phosphate + 2 H(+) [RHEA:18633]
  L-glutamine + H2O = L-glutamate + NH4(+) [RHEA:15889]
Step 1 of 1: carbamoyl-phosphate synthase (glutamine-hydrolyzing) (EC 6.3.5.5); carbamoyl-phosphate synthase (ammonia) (EC 6.3.4.16). Genes: carB (H9L13_07605, A0A7G9SFF3)
  hydrogencarbonate + L-glutamine + 2 ATP + H2O = carbamoyl phosphate + L-glutamate + 2 ADP + phosphate + 2 H(+) [RHEA:18633]
  hydrogencarbonate + NH4(+) + 2 ATP = carbamoyl phosphate + 2 ADP + phosphate + 2 H(+) [RHEA:18029]

Sub-pathway: L-arginine from L-ornithine and carbamoyl phosphate
Step 2 of 3: argininosuccinate synthase (EC 6.3.4.5). Genes: argG (H9L13_10515, A0A7G9SGT2)
  L-citrulline + L-aspartate + ATP = 2-(N(omega)-L-arginino)succinate + AMP + diphosphate + H(+) [RHEA:10932]
Step 3 of 3: argininosuccinate lyase (EC 4.3.2.1). Genes: argH (H9L13_10510, A0A7G9SGT1)
  2-(N(omega)-L-arginino)succinate = fumarate + L-arginine [RHEA:24020]

Not placed at a step:
Other members. Genes: argR (H9L13_10540, A0A7G9SGT7)
